EMBL GEMs Moorella thermoacetica ATCC 39073: Methionine Metabolism
Organism: Moorella thermoacetica ATCC 39073
13 reactions and 10 genes.
The model file names no subsystems; reactions are grouped by the subsystem or pathway that their identifiers have in BiGG, VMH, KEGG or MetaCyc, so a group may be only a fragment of its pathway.

- Acetyl-CoA + L-Homoserine <=> CoA + O Acetyl L homoserine in the cytosol. Homoserine O trans acetylase (EC 2.3.1.31), encoded by YP_430164.1 or YP_430165.1.
- Hydrogen sulfide + O Acetyl L homoserine => Acetate + H+ + L-Homocysteine in the cytosol. O acetylhomoserine  thiol  lyase (EC 2.5.1.49), encoded by YP_430165.1 or YP_430829.1.
- S-Adenosyl-L-homocysteine + H2O <=> Adenosine + L-Homocysteine in the cytosol. Adenosylhomocysteinase (EC 3.3.1.1), encoded by YP_429567.1.
- 5-Methyltetrahydrofolate + L-Homocysteine => H+ + L-Methionine + 5,6,7,8-Tetrahydrofolate in the cytosol. Methionine synthase (EC 2.1.1.13), encoded by YP_429264.1 or YP_430064.1 or YP_430065.1.
- ATP + H2O + L-Methionine => S-Adenosyl-L-methionine + Phosphate + Diphosphate in the cytosol. Methionine adenosyltransferase (EC 2.5.1.6), encoded by YP_429754.1.
- S-Adenosyl-L-methionine + Cytosine <=> S-Adenosyl-L-homocysteine + H+ + 5-Methylcytosine in the cytosol. Cytosine 5 methyltransferase (EC 2.1.1.37), no gene assigned.
- H2O + L-Methionine => 2-Oxobutanoate + Ammonium + Methanethiol in the cytosol. Methionine g lyase (EC 4.4.1.11), encoded by YP_429976.1.
- L-Cysteine + O Acetyl L homoserine => Acetate + L-Cystathionine + H+ in the cytosol. Metb1 (EC 2.5.1.48), encoded by YP_430829.1.
- L-Cystathionine + H2O => L-Homocysteine + Ammonium + Pyruvate in the cytosol. Cystathionine b-lyase (EC 4.4.1.8), encoded by YP_430828.1 or YP_430829.1.
- L-Homoserine + Succinyl-CoA => CoA + O-Succinyl-L-homoserine in the cytosol. Homoserine O-succinyltransferase (EC 2.3.1.46), no gene assigned.
- L-Cysteine + O-Succinyl-L-homoserine => L-Cystathionine + H+ + Succinate in the cytosol. O-succinylhomoserine lyase (L-cysteine) (EC 2.5.1.48), encoded by YP_430165.1 or YP_430829.1.
- Hydrogen sulfide + O-Succinyl-L-homoserine => H+ + L-Homocysteine + Succinate in the cytosol. O-succinylhomoserine lyase (H2S) (EC 2.5.1.48), encoded by YP_430165.1 or YP_430829.1.
- H2O + O-Succinyl-L-homoserine => 2-Oxobutanoate + H+ + Ammonium + Succinate in the cytosol. O succinylhomoserine lyase  elimination   reversible (EC 4.2.99.9), encoded by YP_430829.1.

Genes: YP_429567.1, YP_430165.1, YP_430829.1, YP_430828.1, YP_430164.1, YP_429754.1, YP_429976.1, YP_429264.1, YP_430064.1, YP_430065.1